One subsystem of phaeogem Pylaiella littoralis, a genome-scale metabolic model of Pylaiella littoralis: 4 reactions and 22 genes.

1. RXN-16629
   an oleoyl-[acp] + a malonyl-[acp] + H+ -> an (11Z)-3-oxo-icos-11-enoyl-[acp] + a soluble [acyl-carrier protein] + CO2  (cytosol)
   Genes: (P_littoralis_Contig641_13_2) or (P_littoralis_Contig139_106_1) or (P_littoralis_Contig40_142_2) or (P_littoralis_Contig438_14_266) or (P_littoralis_Contig24_35_2) or (P_littoralis_Contig139_110_1) or (P_littoralis_Contig1091_10_3) or (P_littoralis_Contig1115_1_2) or (P_littoralis_Contig40_142_2 and P_littoralis_Contig139_106_1)

2. RXN-16630
   an (11Z)-3-oxo-icos-11-enoyl-[acp] + NADPH + H+ -> a (3R,11Z)-3-hydroxy-icos-11-enoyl-[acp] + NADP+  (cytosol)
   Genes: (P_littoralis_Contig76_155_1) or (P_littoralis_Contig265_92_4) or (P_littoralis_Contig274_27_2) or (P_littoralis_Contig14_185_2) or (P_littoralis_Contig269_54_1) or (P_littoralis_Contig86_36_1) or (P_littoralis_Contig512_45_2) or (P_littoralis_Contig218_45_2) or (P_littoralis_Contig269_54_1 and P_littoralis_Contig28_194_5) or (P_littoralis_Contig289_44_2)

3. RXN-16631
   a (3R,11Z)-3-hydroxy-icos-11-enoyl-[acp] -> a (2E,11Z)-icosa-2,11-dienoyl-[acp] + H2O  (cytosol)
   Genes: P_littoralis_Contig116_20_1

4. enoyl-[acyl-carrier-protein] reductase
   a (2E,11Z)-icosa-2,11-dienoyl-[acp] + NADH + H+ -> a gondoyl-[acp] + NAD+  (cytosol)
   Genes: (P_littoralis_Contig249_43_6) or (P_littoralis_Contig234_32_1) or (P_littoralis_Contig490_31_1)

Genes: P_littoralis_Contig641_13_2, P_littoralis_Contig139_106_1, P_littoralis_Contig40_142_2, P_littoralis_Contig438_14_266, P_littoralis_Contig24_35_2, P_littoralis_Contig139_110_1, P_littoralis_Contig1091_10_3, P_littoralis_Contig1115_1_2, P_littoralis_Contig76_155_1, P_littoralis_Contig265_92_4, P_littoralis_Contig274_27_2, P_littoralis_Contig14_185_2, P_littoralis_Contig269_54_1, P_littoralis_Contig86_36_1, P_littoralis_Contig512_45_2, P_littoralis_Contig218_45_2, P_littoralis_Contig28_194_5, P_littoralis_Contig289_44_2, P_littoralis_Contig116_20_1, P_littoralis_Contig249_43_6, P_littoralis_Contig234_32_1, P_littoralis_Contig490_31_1

Subsystem: gondoate biosynthesis (anaerobic)